Multi-process regulation > TOR (Target Of Rapamycin) signalling > TOR kinase substrates > TOR-dependent ribosomal protein S6 kinase (S6K)
Oryza sativa Kitaake, MapMan bin assignment (PLAZA 5.0)

Identifier: 27.10.2.1
Parent bin: Multi-process regulation > TOR (Target Of Rapamycin) signalling > TOR kinase substrates

Genes assigned to this bin (2):
- OsKitaake03g168200
- OsKitaake07g275100
